A KEGG organism pathway
Organism: Equus caballus (horse) (Eukaryotes > Animals > Mammals > Perissodactyla) (part 1 of 2)
The steps and any description are KEGG's general ones. This genome's genes are matched to them by orthology.

Reaction sequence 1:
(1) Pregnenolone => 17alpha-Hydroxypregnenolone. Pregnenolone + [Reduced NADPH---hemoprotein reductase] + Oxygen <=> 17alpha-Hydroxypregnenolone + [Oxidized NADPH---hemoprotein reductase] + H2O (R03783, EC 1.14.14.19). Catalysed by steroid 17alpha-monooxygenase / 17alpha-hydroxyprogesterone deacetylase: CYP17A1 (100034232).
(2) 17alpha-Hydroxypregnenolone <=> 17alpha-Hydroxyprogesterone. 17alpha-Hydroxypregnenolone + NAD+ <=> 17alpha-Hydroxyprogesterone + NADH + H+ (R03327, EC 1.1.1.145, 5.3.3.1). Catalysed by 3beta-hydroxy-Delta5-steroid dehydrogenase / steroid Delta-isomerase: HSD3B2 (100034078).
(3) 17alpha-Hydroxyprogesterone => 5alpha-Pregnan-17alpha-ol-3,20-dione. 5alpha-Pregnan-17alpha-ol-3,20-dione + NADP+ <=> 17alpha-Hydroxyprogesterone + NADPH + H+ (R13215, EC 1.3.1.22). Catalysed by 3-oxo-5-alpha-steroid 4-dehydrogenase 1: SRD5A1 (100071450).
(4) 5alpha-Pregnan-17alpha-ol-3,20-dione => 5alpha-Pregnane-3alpha,17alpha-diol-20-one. 5alpha-Pregnan-17alpha-ol-3,20-dione + NADH + H+ <=> 5alpha-Pregnane-3alpha,17alpha-diol-20-one + NAD+ (R13216, EC 1.1.1.239, 1.1.1.357). Catalysed by 3alpha-hydroxysteroid 3-dehydrogenase / chlordecone reductase: 100057251; 17beta-estradiol 17-dehydrogenase / all-trans-retinol dehydrogenase (NAD+) / 3alpha(17beta)-hydroxysteroid dehydrogenase (NAD+): HSD17B6 (100052840). Alternatively: 5alpha-Pregnan-17alpha-ol-3,20-dione + NADPH + H+ <=> 5alpha-Pregnane-3alpha,17alpha-diol-20-one + NADP+ (R13217, EC 1.1.1.357). Catalysed by 3alpha-hydroxysteroid 3-dehydrogenase / chlordecone reductase: 100057251.
(5) 5alpha-Pregnane-3alpha,17alpha-diol-20-one => Androsterone. 5alpha-Pregnane-3alpha,17alpha-diol-20-one + [Reduced NADPH---hemoprotein reductase] + Oxygen <=> Androsterone + Acetate + [Oxidized NADPH---hemoprotein reductase] + H2O (R13218, EC 1.14.14.32). Catalysed by steroid 17alpha-monooxygenase / 17alpha-hydroxyprogesterone deacetylase: CYP17A1.
(6) Androsterone => Androstan-3alpha,17beta-diol. Androstan-3alpha,17beta-diol + NAD+ <=> Androsterone + NADH + H+ (R13039, EC 1.1.1.51, 1.1.1.-). Catalysed by aldo-keto reductase family 1 member C3: 100070616, 100057212, 100070501, 100070509, 111771771, 111771772, 100070491; hydroxysteroid 17beta dehydrogenase 11: HSD17B11 (100052823). Alternatively: Androsterone + NADPH + H+ <=> Androstan-3alpha,17beta-diol + NADP+ (R13219, EC 1.1.1.51, 1.1.1.64). Catalysed by aldo-keto reductase family 1 member C3: 100070616, 100057212, 100070501, 100070509, 111771771, 111771772, 100070491; testosterone 17beta-dehydrogenase (NADP+): HSD17B3 (100062795).
(7) Androstan-3alpha,17beta-diol => Dihydrotestosterone. Androstan-3alpha,17beta-diol + NAD+ <=> Dihydrotestosterone + NADH + H+ (R04330, EC 1.1.1.239). Catalysed by 17beta-estradiol 17-dehydrogenase / all-trans-retinol dehydrogenase (NAD+) / 3alpha(17beta)-hydroxysteroid dehydrogenase (NAD+): HSD17B6. Alternatively: Androstan-3alpha,17beta-diol + NADP+ <=> Dihydrotestosterone + NADPH + H+ (R08963, EC 1.1.1.357, 1.1.1.50). Catalysed by 3alpha-hydroxysteroid 3-dehydrogenase / chlordecone reductase: 100057251.

Reaction sequence 2:
(1) Cholesterol => 20alpha-Hydroxycholesterol. Cholesterol + Oxygen + 2 H+ + 2 Reduced adrenal ferredoxin <=> 20alpha-Hydroxycholesterol + H2O + 2 Oxidized adrenal ferredoxin (R01454, EC 1.14.15.6). Catalysed by cholesterol monooxygenase (side-chain-cleaving): CYP11A1 (100034229).
(2) 20alpha-Hydroxycholesterol => 20alpha,22beta-Dihydroxycholesterol. 20alpha-Hydroxycholesterol + Oxygen + 2 Reduced adrenal ferredoxin + 2 H+ <=> 20alpha,22beta-Dihydroxycholesterol + H2O + 2 Oxidized adrenal ferredoxin (R04854, EC 1.14.15.6). Catalysed by cholesterol monooxygenase (side-chain-cleaving): CYP11A1.
(3) From the substrate of step 1: Cholesterol => 22(R)-Hydroxycholesterol. Cholesterol + Oxygen + 2 Reduced adrenal ferredoxin + 2 H+ <=> 22(R)-Hydroxycholesterol + H2O + 2 Oxidized adrenal ferredoxin (R02723, EC 1.14.15.6). Catalysed by cholesterol monooxygenase (side-chain-cleaving): CYP11A1.
(4) 22(R)-Hydroxycholesterol => 20alpha,22beta-Dihydroxycholesterol. 22(R)-Hydroxycholesterol + Oxygen + 2 Reduced adrenal ferredoxin + 2 H+ <=> 20alpha,22beta-Dihydroxycholesterol + H2O + 2 Oxidized adrenal ferredoxin (R04855, EC 1.14.15.6). Catalysed by cholesterol monooxygenase (side-chain-cleaving): CYP11A1.
(5) 20alpha,22beta-Dihydroxycholesterol => Pregnenolone. 20alpha,22beta-Dihydroxycholesterol + Oxygen + 2 Reduced adrenal ferredoxin + 2 H+ <=> 4-Methylpentanal + Pregnenolone + 2 H2O + 2 Oxidized adrenal ferredoxin (R03933, EC 1.14.15.6). Catalysed by cholesterol monooxygenase (side-chain-cleaving): CYP11A1.
(6) Pregnenolone <=> Progesterone. Pregnenolone + NAD+ <=> Progesterone + NADH + H+ (R02216, EC 1.1.1.145, 5.3.3.1). Catalysed by 3beta-hydroxy-Delta5-steroid dehydrogenase / steroid Delta-isomerase: HSD3B2.

Reaction sequence 3:
(1) Pregnenolone => 17alpha-Hydroxypregnenolone. Reaction R03783 (CYP17A1), as in step 1 of reaction sequence 1.
(2) 17alpha-Hydroxypregnenolone => Dehydroepiandrosterone. 17alpha-Hydroxypregnenolone + [Reduced NADPH---hemoprotein reductase] + Oxygen <=> Dehydroepiandrosterone + Acetate + [Oxidized NADPH---hemoprotein reductase] + H2O (R08517, EC 1.14.14.32). Catalysed by steroid 17alpha-monooxygenase / 17alpha-hydroxyprogesterone deacetylase: CYP17A1.
(3) Dehydroepiandrosterone => Androstenedione. Dehydroepiandrosterone + NAD+ <=> Androstenedione + NADH + H+ (R01837, EC 1.1.1.145, 5.3.3.1). Catalysed by 3beta-hydroxy-Delta5-steroid dehydrogenase / steroid Delta-isomerase: HSD3B2.
(4) Androstenedione => 19-Hydroxyandrost-4-ene-3,17-dione. Androstenedione + [Reduced NADPH---hemoprotein reductase] + Oxygen <=> 19-Hydroxyandrost-4-ene-3,17-dione + [Oxidized NADPH---hemoprotein reductase] + H2O (R01840, EC 1.14.14.14). Catalysed by aromatase: CYP19A1 (100009712).
(5) 19-Hydroxyandrost-4-ene-3,17-dione => 19-Oxoandrost-4-ene-3,17-dione. 19-Hydroxyandrost-4-ene-3,17-dione + [Reduced NADPH---hemoprotein reductase] + Oxygen <=> 19-Oxoandrost-4-ene-3,17-dione + [Oxidized NADPH---hemoprotein reductase] + 2 H2O (R04759, EC 1.14.14.14). Catalysed by aromatase: CYP19A1.
(6) 19-Oxoandrost-4-ene-3,17-dione => Estrone. 19-Oxoandrost-4-ene-3,17-dione + Oxygen + [Reduced NADPH---hemoprotein reductase] <=> Estrone + Formate + [Oxidized NADPH---hemoprotein reductase] + H2O (R02351, EC 1.14.14.14). Catalysed by aromatase: CYP19A1.

Reaction sequence 4:
(1) Pregnenolone => 17alpha-Hydroxypregnenolone. Reaction R03783 (CYP17A1), as in step 1 of reaction sequence 1.
(2) 17alpha-Hydroxypregnenolone => Dehydroepiandrosterone. Reaction R08517 (CYP17A1), as in step 2 of reaction sequence 3.
(3) Dehydroepiandrosterone => Androstenedione. Reaction R01837 (HSD3B2), as in step 3 of reaction sequence 3.
(4) Androstenedione <=> Testosterone. Testosterone + NAD+ <=> Androstenedione + NADH + H+ (R01836, EC 1.1.1.239, 1.1.1.51). Catalysed by aldo-keto reductase family 1 member C3: 100070616, 100057212, 100070501, 100070509, 111771771, 111771772, 100070491; 17beta-estradiol 17-dehydrogenase / 3alpha(17beta)-hydroxysteroid dehydrogenase (NAD+): HSD17B2 (100146214); 17beta-estradiol 17-dehydrogenase / all-trans-retinol dehydrogenase (NAD+) / 3alpha(17beta)-hydroxysteroid dehydrogenase (NAD+): HSD17B6; 17beta-estradiol 17-dehydrogenase / 3alpha(17beta)-hydroxysteroid dehydrogenase (NAD+) / 3-oxoacyl-[acyl-carrier protein] reductase alpha subunit: HSD17B8 (100061414). Alternatively: Testosterone + NADP+ <=> Androstenedione + NADPH + H+ (R01838, EC 1.1.1.51, 1.1.1.64). Catalysed by aldo-keto reductase family 1 member C3: 100070616, 100057212, 100070501, 100070509, 111771771, 111771772, 100070491; testosterone 17beta-dehydrogenase (NADP+): HSD17B3.
(5) Testosterone => Dihydrotestosterone. Dihydrotestosterone + NADP+ <=> Testosterone + NADPH + H+ (R02497, EC 1.3.1.22). Catalysed by 3-oxo-5-alpha-steroid 4-dehydrogenase 1: SRD5A1; 3-oxo-5-alpha-steroid 4-dehydrogenase 2: SRD5A2 (100070655); 3-oxo-5-alpha-steroid 4-dehydrogenase 3 / polyprenol reductase: SRD5A3 (100059582).

Reaction sequence 5:
(1) Progesterone => 17alpha-Hydroxyprogesterone. Progesterone + [Reduced NADPH---hemoprotein reductase] + Oxygen <=> 17alpha-Hydroxyprogesterone + [Oxidized NADPH---hemoprotein reductase] + H2O (R02211, EC 1.14.14.19). Catalysed by steroid 17alpha-monooxygenase / 17alpha-hydroxyprogesterone deacetylase: CYP17A1.
(2) 17alpha-Hydroxyprogesterone => 11-Deoxycortisol. 17alpha-Hydroxyprogesterone + [Reduced NADPH---hemoprotein reductase] + Oxygen <=> 11-Deoxycortisol + [Oxidized NADPH---hemoprotein reductase] + H2O (R03326, EC 1.14.14.16). Catalysed by steroid 21-monooxygenase: CYP21A1 (100059277).
(3) 11-Deoxycortisol => Cortisol. 11-Deoxycortisol + 2 Reduced ferredoxin + Oxygen + 2 H+ <=> Cortisol + 2 Oxidized ferredoxin + H2O (R02843, EC 1.14.15.4). Catalysed by steroid 11beta-monooxygenase: CYP11B1 (100063645), CYP11B2 (100063612).
(4) Cortisol => Cortisone. Cortisol + NAD+ <=> Cortisone + NADH + H+ (R02834, EC 1.1.1.-). Catalysed by corticosteroid 11-beta-dehydrogenase isozyme 2: HSD11B2 (100034124). Alternatively: Cortisol + NADP+ <=> Cortisone + NADPH + H+ (R02836, EC 1.1.1.146). Catalysed by corticosteroid 11-beta-dehydrogenase isozyme 1: HSD11B1 (100056429).

Reaction sequence 6 (genes listed for only part of it):
(1) Progesterone => 11-Deoxycorticosterone. Progesterone + [Reduced NADPH---hemoprotein reductase] + Oxygen <=> 11-Deoxycorticosterone + [Oxidized NADPH---hemoprotein reductase] + H2O (R02213, EC 1.14.14.16). Catalysed by steroid 21-monooxygenase: CYP21A1.
(2) 11-Deoxycorticosterone => Corticosterone. 11-Deoxycorticosterone + 2 Reduced ferredoxin + Oxygen + 2 H+ <=> Corticosterone + 2 Oxidized ferredoxin + H2O (R03851, EC 1.14.15.4). Catalysed by steroid 11beta-monooxygenase: CYP11B1, CYP11B2.
(3) Corticosterone => 18-Hydroxycorticosterone. Reaction R03262. No gene is listed for this step.
(4) 18-Hydroxycorticosterone => Aldosterone. Reaction R03263. No gene is listed for this step.

Further reactions:
- Pregnenolone => 21-Hydroxypregnenolone. Pregnenolone + [Reduced NADPH---hemoprotein reductase] + Oxygen <=> 21-Hydroxypregnenolone + [Oxidized NADPH---hemoprotein reductase] + H2O (R03784, EC 1.14.14.16). Catalysed by steroid 21-monooxygenase: CYP21A1.
- 21-Hydroxypregnenolone => 11-Deoxycorticosterone. 21-Hydroxypregnenolone + NAD+ <=> 11-Deoxycorticosterone + NADH + H+ (R04163, EC 1.1.1.145, 5.3.3.1). Catalysed by 3beta-hydroxy-Delta5-steroid dehydrogenase / steroid Delta-isomerase: HSD3B2.
- 11-Deoxycorticosterone => 5alpha-Dihydrodeoxycorticosterone. 11-Deoxycorticosterone + NADPH + H+ <=> 5alpha-Dihydrodeoxycorticosterone + NADP+ (R08954, EC 1.3.1.22). Catalysed by 3-oxo-5-alpha-steroid 4-dehydrogenase 1: SRD5A1; 3-oxo-5-alpha-steroid 4-dehydrogenase 2: SRD5A2; 3-oxo-5-alpha-steroid 4-dehydrogenase 3 / polyprenol reductase: SRD5A3.
- 5alpha-Dihydrodeoxycorticosterone => Allotetrahydrodeoxycorticosterone. 5alpha-Dihydrodeoxycorticosterone + NADPH + H+ <=> Allotetrahydrodeoxycorticosterone + NADP+ (R08955, EC 1.1.1.213). Catalysed by aldo-keto reductase family 1 member C3: 100070616, 100057212, 100070501, 100070509, 111771771, 111771772, 100070491.
- Pregnenolone => 3beta-Hydroxypregn-5-en-20-one sulfate. Pregnenolone + Sulfate <=> 3beta-Hydroxypregn-5-en-20-one sulfate + H2O (R08942, EC 3.1.6.2). Catalysed by steryl-sulfatase: STS (100034102).
- Pregnenolone => 7alpha-Hydroxypregnenolone. Pregnenolone + NADPH + H+ + Oxygen <=> 7alpha-Hydroxypregnenolone + NADP+ + H2O (R08943, EC 1.14.14.29). Catalysed by 25/26-hydroxycholesterol 7alpha-hydroxylase: CYP7B1 (100064741).
- Pregnenolone => 3beta-Hydroxypregn-5-en-20-one sulfate. Pregnenolone + 3'-Phosphoadenylyl sulfate <=> 3beta-Hydroxypregn-5-en-20-one sulfate + Adenosine 3',5'-bisphosphate (R08978, EC 2.8.2.2). Catalysed by alcohol sulfotransferase: SULT2B1 (100147584).
- 17alpha-Hydroxypregnenolone => 17alpha,21-Dihydroxypregnenolone. 17alpha-Hydroxypregnenolone + [Reduced NADPH---hemoprotein reductase] + Oxygen <=> 17alpha,21-Dihydroxypregnenolone + [Oxidized NADPH---hemoprotein reductase] + H2O (R04675, EC 1.14.14.16). Catalysed by steroid 21-monooxygenase: CYP21A1.
- 17alpha,21-Dihydroxypregnenolone => 11-Deoxycortisol. 11-Deoxycortisol + H+ + NADH <=> 17alpha,21-Dihydroxypregnenolone + NAD+ (R04849, EC 1.1.1.145, 5.3.3.1). Catalysed by 3beta-hydroxy-Delta5-steroid dehydrogenase / steroid Delta-isomerase: HSD3B2.
- 17alpha,21-Dihydroxypregnenolone => 11beta,17alpha,21-Trihydroxypregnenolone. 17alpha,21-Dihydroxypregnenolone + 2 Reduced ferredoxin + Oxygen + 2 H+ <=> 11beta,17alpha,21-Trihydroxypregnenolone + 2 Oxidized ferredoxin + H2O (R04850, EC 1.14.15.4). Catalysed by steroid 11beta-monooxygenase: CYP11B1, CYP11B2.
- 11beta,17alpha,21-Trihydroxypregnenolone => Cortisol. Cortisol + H+ + NADH <=> 11beta,17alpha,21-Trihydroxypregnenolone + NAD+ (R02840, EC 1.1.1.145, 5.3.3.1). Catalysed by 3beta-hydroxy-Delta5-steroid dehydrogenase / steroid Delta-isomerase: HSD3B2.
- Cortisol => Dihydrocortisol. Dihydrocortisol + NADP+ <=> Cortisol + NADPH + H+ (R02841, EC 1.3.1.3). Catalysed by 3-oxo-5-beta-steroid 4-dehydrogenase: AKR1D1 (100066919).
- Dihydrocortisol => Urocortisol. Urocortisol + NAD+ <=> Dihydrocortisol + NADH + H+ (R04832, EC 1.1.1.50). Catalysed by 3alpha-hydroxysteroid 3-dehydrogenase / chlordecone reductase: 100057251.
- Dihydrocortisol => Urocortisol. Urocortisol + NADP+ <=> Dihydrocortisol + NADPH + H+ (R04833, EC 1.1.1.50). Catalysed by 3alpha-hydroxysteroid 3-dehydrogenase / chlordecone reductase: 100057251.
- 11beta-Hydroxyandrost-4-ene-3,17-dione => Adrenosterone. 11beta-Hydroxyandrost-4-ene-3,17-dione + NADP+ <=> Adrenosterone + NADPH + H+ (R04758, EC 1.1.1.146). Catalysed by corticosteroid 11-beta-dehydrogenase isozyme 1: HSD11B1.
- 11beta-Hydroxyandrost-4-ene-3,17-dione => 11beta,17beta-Dihydroxy-4-androsten-3-one. 11beta,17beta-Dihydroxy-4-androsten-3-one + NAD+ <=> 11beta-Hydroxyandrost-4-ene-3,17-dione + NADH + H+ (R08945, EC 1.1.1.62). Catalysed by 17beta-estradiol 17-dehydrogenase: HSD17B1 (100036556); 17beta-estradiol 17-dehydrogenase / very-long-chain 3-oxoacyl-CoA reductase: HSD17B12 (100050075), 100070719; 17beta-estradiol 17-dehydrogenase / 3alpha(17beta)-hydroxysteroid dehydrogenase (NAD+): HSD17B2; 17beta-estradiol 17-dehydrogenase / all-trans-retinol dehydrogenase (NAD+) / 3alpha(17beta)-hydroxysteroid dehydrogenase (NAD+): HSD17B6; 17beta-estradiol 17-dehydrogenase / 3alpha(17beta)-hydroxysteroid dehydrogenase (NAD+) / 3-oxoacyl-[acyl-carrier protein] reductase alpha subunit: HSD17B8; 17beta-estradiol 17-dehydrogenase / 3beta-hydroxysteroid 3-dehydrogenase: HSD17B7 (100059061).
- 11beta-Hydroxyandrost-4-ene-3,17-dione => 11beta,17beta-Dihydroxy-4-androsten-3-one. 11beta,17beta-Dihydroxy-4-androsten-3-one + NADP+ <=> 11beta-Hydroxyandrost-4-ene-3,17-dione + NADPH + H+ (R08980, EC 1.1.1.62). Catalysed by 17beta-estradiol 17-dehydrogenase: HSD17B1; 17beta-estradiol 17-dehydrogenase / very-long-chain 3-oxoacyl-CoA reductase: HSD17B12, 100070719; 17beta-estradiol 17-dehydrogenase / 3alpha(17beta)-hydroxysteroid dehydrogenase (NAD+): HSD17B2; 17beta-estradiol 17-dehydrogenase / all-trans-retinol dehydrogenase (NAD+) / 3alpha(17beta)-hydroxysteroid dehydrogenase (NAD+): HSD17B6; 17beta-estradiol 17-dehydrogenase / 3alpha(17beta)-hydroxysteroid dehydrogenase (NAD+) / 3-oxoacyl-[acyl-carrier protein] reductase alpha subunit: HSD17B8; 17beta-estradiol 17-dehydrogenase / 3beta-hydroxysteroid 3-dehydrogenase: HSD17B7.
- 17alpha-Hydroxyprogesterone => 17alpha,20alpha-Dihydroxypregn-4-en-3-one. 17alpha,20alpha-Dihydroxypregn-4-en-3-one + NADP+ <=> 17alpha-Hydroxyprogesterone + NADPH + H+ (R03325, EC 1.1.1.149). Catalysed by 20alpha/3alpha-hydroxysteroid dehydrogenase / dihydrodiol dehydrogenase: LOC100070570 (100070570).
- 17alpha-Hydroxyprogesterone => 21-Deoxycortisol. 17alpha-Hydroxyprogesterone + 2 Reduced ferredoxin + Oxygen + 2 H+ <=> 21-Deoxycortisol + 2 Oxidized ferredoxin + H2O (R03329, EC 1.14.15.4). Catalysed by steroid 11beta-monooxygenase: CYP11B1, CYP11B2.
- 21-Deoxycortisol => Cortisol. 21-Deoxycortisol + [Reduced NADPH---hemoprotein reductase] + Oxygen <=> Cortisol + [Oxidized NADPH---hemoprotein reductase] + H2O (R02838, EC 1.14.14.16). Catalysed by steroid 21-monooxygenase: CYP21A1.
- 21-Deoxycortisol => 11beta-Hydroxyandrost-4-ene-3,17-dione. 21-Deoxycortisol + [Reduced NADPH---hemoprotein reductase] + Oxygen <=> 11beta-Hydroxyandrost-4-ene-3,17-dione + Acetate + [Oxidized NADPH---hemoprotein reductase] + H2O (R13460, EC 1.14.14.32). Catalysed by steroid 17alpha-monooxygenase / 17alpha-hydroxyprogesterone deacetylase: CYP17A1.
- 17alpha-Hydroxyprogesterone => Androstenedione. 17alpha-Hydroxyprogesterone + [Reduced NADPH---hemoprotein reductase] + Oxygen <=> Androstenedione + Acetate + [Oxidized NADPH---hemoprotein reductase] + H2O (R08518, EC 1.14.14.32). Catalysed by steroid 17alpha-monooxygenase / 17alpha-hydroxyprogesterone deacetylase: CYP17A1.
- Androstenedione => 5beta-Androstane-3,17-dione. 5beta-Androstane-3,17-dione + NADP+ <=> H+ + NADPH + Androstenedione (R01835, EC 1.3.1.3). Catalysed by 3-oxo-5-beta-steroid 4-dehydrogenase: AKR1D1.
- 5beta-Androstane-3,17-dione => Etiocholanolone. Etiocholanolone + NAD+ <=> 5beta-Androstane-3,17-dione + NADH + H+ (R04309, EC 1.1.1.50). Catalysed by 3alpha-hydroxysteroid 3-dehydrogenase / chlordecone reductase: 100057251.
- Etiocholanolone => Etiocholan-3alpha-ol-17-one 3-glucuronide. Etiocholanolone + UDP-glucuronate <=> Etiocholan-3alpha-ol-17-one 3-glucuronide + UDP (R04352, EC 2.4.1.17). Catalysed by glucuronosyltransferase: UGT2A2 (100068176), 100066444, 100065342, 100066472, 100146977, 100066329, 100066359, 100066501, 100067994, 100068026, 100068041, 111773863, 111773864, 111772894.
- 5beta-Androstane-3,17-dione => Etiocholanolone. Etiocholanolone + NADP+ <=> 5beta-Androstane-3,17-dione + NADPH + H+ (R04310, EC 1.1.1.50). Catalysed by 3alpha-hydroxysteroid 3-dehydrogenase / chlordecone reductase: 100057251.
- Androstenedione => 11beta-Hydroxyandrost-4-ene-3,17-dione. 2 Reduced adrenal ferredoxin + Androstenedione + Oxygen + 2 H+ <=> 11beta-Hydroxyandrost-4-ene-3,17-dione + 2 Oxidized adrenal ferredoxin + H2O (R02725, EC 1.14.15.4). Catalysed by steroid 11beta-monooxygenase: CYP11B1, CYP11B2.
- Androstenedione => 5alpha-Androstane-3,17-dione. 5alpha-Androstane-3,17-dione + NADP+ <=> Androstenedione + NADPH + H+ (R10242, EC 1.3.1.22). Catalysed by 3-oxo-5-alpha-steroid 4-dehydrogenase 1: SRD5A1; 3-oxo-5-alpha-steroid 4-dehydrogenase 2: SRD5A2; 3-oxo-5-alpha-steroid 4-dehydrogenase 3 / polyprenol reductase: SRD5A3.
- 5alpha-Androstane-3,17-dione => Androsterone. Androsterone + NAD+ <=> 5alpha-Androstane-3,17-dione + NADH + H+ (R02476, EC 1.1.1.239, 1.1.1.357, 1.1.1.50). Catalysed by 3alpha-hydroxysteroid 3-dehydrogenase / chlordecone reductase: 100057251; 17beta-estradiol 17-dehydrogenase / all-trans-retinol dehydrogenase (NAD+) / 3alpha(17beta)-hydroxysteroid dehydrogenase (NAD+): HSD17B6.
- Androsterone => Androsterone glucuronide. Androsterone + UDP-glucuronate <=> Androsterone glucuronide + UDP (R02478, EC 2.4.1.17). Catalysed by glucuronosyltransferase: UGT2A2, 100066444, 100065342, 100066472, 100146977, 100066329, 100066359, 100066501, 100067994, 100068026, 100068041, 111773863, 111773864, 111772894.
- 5alpha-Androstane-3,17-dione => Androsterone. Androsterone + NADP+ <=> 5alpha-Androstane-3,17-dione + NADPH + H+ (R02477, EC 1.1.1.357, 1.1.1.50). Catalysed by 3alpha-hydroxysteroid 3-dehydrogenase / chlordecone reductase: 100057251.
- 5alpha-Androstane-3,17-dione => Dihydrotestosterone. 5alpha-Androstane-3,17-dione + NADPH + H+ <=> Dihydrotestosterone + NADP+ (R13220, EC 1.1.1.51, 1.1.1.64). Catalysed by aldo-keto reductase family 1 member C3: 100070616, 100057212, 100070501, 100070509, 111771771, 111771772, 100070491; testosterone 17beta-dehydrogenase (NADP+): HSD17B3.
- 5alpha-Androstane-3,17-dione => Dihydrotestosterone. 5alpha-Androstane-3,17-dione + NADH + H+ <=> Dihydrotestosterone + NAD+ (R13221, EC 1.1.1.51). Catalysed by aldo-keto reductase family 1 member C3: 100070616, 100057212, 100070501, 100070509, 111771771, 111771772, 100070491.
- Cholesterol => Cholesterol sulfate. Cholesterol + Sulfate <=> Cholesterol sulfate + H2O (R08941, EC 3.1.6.2). Catalysed by steryl-sulfatase: STS.
- Cholesterol => Cholesterol sulfate. Cholesterol + 3'-Phosphoadenylyl sulfate <=> Cholesterol sulfate + Adenosine 3',5'-bisphosphate (R08977, EC 2.8.2.2). Catalysed by alcohol sulfotransferase: SULT2B1.
- 20alpha-Hydroxycholesterol => 17alpha,20alpha-Dihydroxycholesterol. 20alpha-Hydroxycholesterol + [Reduced NADPH---hemoprotein reductase] + Oxygen <=> 17alpha,20alpha-Dihydroxycholesterol + [Oxidized NADPH---hemoprotein reductase] + H2O (R04853, EC 1.14.14.19). Catalysed by steroid 17alpha-monooxygenase / 17alpha-hydroxyprogesterone deacetylase: CYP17A1.
- 17alpha,20alpha-Dihydroxycholesterol => 4-Methylpentanal + 17alpha-Hydroxypregnenolone. 17alpha,20alpha-Dihydroxycholesterol + 2 Oxygen + 4 H+ + 4 Reduced adrenal ferredoxin <=> 17alpha-Hydroxypregnenolone + 4-Methylpentanal + 3 H2O + 4 Oxidized adrenal ferredoxin (R04676, EC 1.14.15.6). Catalysed by cholesterol monooxygenase (side-chain-cleaving): CYP11A1.
- Progesterone => 20alpha-Hydroxy-4-pregnen-3-one. 20alpha-Hydroxy-4-pregnen-3-one + NAD+ <=> Progesterone + NADH + H+ (R02207, EC 1.1.1.149). Catalysed by 20alpha/3alpha-hydroxysteroid dehydrogenase / dihydrodiol dehydrogenase: LOC100070570.
- Progesterone => 5alpha-Pregnane-3,20-dione. 5alpha-Pregnane-3,20-dione + NADP+ <=> Progesterone + NADPH + H+ (R02208, EC 1.3.1.22). Catalysed by 3-oxo-5-alpha-steroid 4-dehydrogenase 1: SRD5A1; 3-oxo-5-alpha-steroid 4-dehydrogenase 2: SRD5A2; 3-oxo-5-alpha-steroid 4-dehydrogenase 3 / polyprenol reductase: SRD5A3.

Name of this pathway: Steroid hormone biosynthesis - Equus caballus (horse)
KEGG pathway ecb00140
Class: Metabolism > Lipid metabolism

Steroid hormones derived from cholesterol are a class of biologically active compounds in vertebrates. The cholesterol side-chain cleavage enzyme CYP11A1 catalyzes conversion of cholesterol, a C27 compound, to the first C21 steroid, pregnenolone, which is converted by a bifunctional enzyme complex to the gestagen hormone, progesterone. Pregnenolone and progesterone are the starting materials for the three groups of steroids: C21 steroids of glucocorticoids and mineralocorticoids, C19 steroids of androgens, and C18 steroids of estrogens. (i) Progesterone is converted by hydroxylations at carbons 21 and 11 to corticosterone, which is further modified by hydroxylation and oxydoreduction at carbon 18 to yield aldosterone, a mineralcorticoid. Cortisol, the main glucocorticoid, is formed from 17alpha-hydroxyprogesterone with 11-deoxycortisol as an intermediate. (ii) Male hormone testosterone is formed from pregnenolone by two pathways, delta5 pathway via dehydroepiandrosterone and delta4 pathway via androstenedione. The enzyme CYP17A1 is responsible for the 17,20 lyase and 17alpha-hydroxylase activities in respective pathways. (iii) Female hormones estrone and estradiol are formed from testosterone and 4-androstene-3,17-dione by oxidative removal of the C19 methyl group and subsequent aromatization of ring A. In addition to these three groups, recent studies show that there is another group, termed neurosteroids, synthesized in the brain rather than the peripheral endocrine gland.
